Pyrimidine metabolism - Pedobacter aquae
KEGG pathway pej00240
Organism: Pedobacter aquae (Prokaryotes > Bacteria > Bacteroidota > Pedobacter)
Derived from the reference map by orthology, which does not show that the pathway is active here.
Class: Metabolism > Nucleotide metabolism

Pyrimidine ribonucleotide biosynthesis, UMP => UDP/UTP,CDP/CTP (module M00052, complete in this genome)
(1) UMP <=> UDP. ATP + UMP <=> ADP + UDP (R00158, EC 2.7.4.22). Catalysed by uridylate kinase: FYC62_12065.
(2) UDP <=> UTP. ATP + UDP <=> ADP + UTP (R00156, EC 2.7.4.6). Catalysed by nucleoside-diphosphate kinase: FYC62_11060.
(3) UTP => CTP. ATP + UTP + Ammonia <=> ADP + Orthophosphate + CTP (R00571, EC 6.3.4.2). Catalysed by CTP synthase: FYC62_05675. Alternatively: ATP + UTP + L-Glutamine + H2O <=> ADP + Orthophosphate + CTP + L-Glutamate (R00573, EC 6.3.4.2). Catalysed by CTP synthase: FYC62_05675.
(4) CTP <=> CDP. ATP + CDP <=> ADP + CTP (R00570, EC 2.7.4.6). Catalysed by nucleoside-diphosphate kinase: FYC62_11060.

Deoxyribonucleotide biosynthesis, ADP/GDP/CDP/UDP => dATP/dGTP/dCTP/dUTP (module M00053, complete in this genome)
(1) ADP => dADP. dADP + Thioredoxin disulfide + H2O <=> Thioredoxin + ADP (R02017, EC 1.17.4.1). Catalysed by ribonucleoside-diphosphate reductase alpha chain: FYC62_14610, FYC62_09425; ribonucleoside-diphosphate reductase beta chain: FYC62_09430.
(2) dADP => dATP. ATP + dADP <=> ADP + dATP (R01137, EC 2.7.4.6). Catalysed by nucleoside-diphosphate kinase: FYC62_11060.
(3) New starting compound: GDP => dGDP. dGDP + Thioredoxin disulfide + H2O <=> GDP + Thioredoxin (R02019, EC 1.17.4.1). Catalysed by ribonucleoside-diphosphate reductase alpha chain: FYC62_14610, FYC62_09425; ribonucleoside-diphosphate reductase beta chain: FYC62_09430.
(4) dGDP => dGTP. ATP + dGDP <=> ADP + dGTP (R01857, EC 2.7.4.6). Catalysed by nucleoside-diphosphate kinase: FYC62_11060.
(5) New starting compound: CDP => dCDP. dCDP + Thioredoxin disulfide + H2O <=> Thioredoxin + CDP (R02024, EC 1.17.4.1). Catalysed by ribonucleoside-diphosphate reductase alpha chain: FYC62_14610, FYC62_09425; ribonucleoside-diphosphate reductase beta chain: FYC62_09430.
(6) dCDP <=> dCTP. ATP + dCDP <=> ADP + dCTP (R02326, EC 2.7.4.6). Catalysed by nucleoside-diphosphate kinase: FYC62_11060.
(7) New starting compound: UDP => dUDP. dUDP + Thioredoxin disulfide + H2O <=> Thioredoxin + UDP (R02018, EC 1.17.4.1). Catalysed by ribonucleoside-diphosphate reductase alpha chain: FYC62_14610, FYC62_09425; ribonucleoside-diphosphate reductase beta chain: FYC62_09430.
(8) dUDP <=> dUTP. ATP + dUDP <=> ADP + dUTP (R02331, EC 2.7.4.6). Catalysed by nucleoside-diphosphate kinase: FYC62_11060.

De novo pyrimidine biosynthesis, glutamine (+ PRPP) => UMP (module M00051, partly present)
(1) L-Glutamine => Carbamoyl phosphate. 2 ATP + L-Glutamine + HCO3- + H2O <=> 2 ADP + Orthophosphate + L-Glutamate + Carbamoyl phosphate (R00575, EC 6.3.5.5). Catalysed by carbamoyl-phosphate synthase large subunit: carB (FYC62_12875); carbamoyl-phosphate synthase small subunit: carA (FYC62_09825).
(2) Carbamoyl phosphate => N-Carbamoyl-L-aspartate. Carbamoyl phosphate + L-Aspartate <=> Orthophosphate + N-Carbamoyl-L-aspartate (R01397, EC 2.1.3.2). Catalysed by aspartate carbamoyltransferase catalytic subunit: FYC62_02110.
(3) N-Carbamoyl-L-aspartate <=> (S)-Dihydroorotate. (S)-Dihydroorotate + H2O <=> N-Carbamoyl-L-aspartate (R01993, EC 3.5.2.3). Catalysed by dihydroorotase: FYC62_06955, FYC62_08015, FYC62_12205.
(4) (S)-Dihydroorotate <=> Orotate. (S)-Dihydroorotate + Quinone <=> Orotate + Hydroquinone (R01868, EC 1.3.5.2). Catalysed by dihydroorotate dehydrogenase: FYC62_06150.
(5) Orotate + 5-Phospho-alpha-D-ribose 1-diphosphate <=> Orotidine 5'-phosphate. Orotidine 5'-phosphate + Diphosphate <=> Orotate + 5-Phospho-alpha-D-ribose 1-diphosphate (R01870, EC 2.4.2.10). Catalysed by orotate phosphoribosyltransferase: FYC62_07145.
(6) Orotidine 5'-phosphate => UMP. Orotidine 5'-phosphate <=> UMP + CO2 (R00965, EC 4.1.1.23). Catalysed by orotidine-5'-phosphate decarboxylase: pyrF (FYC62_02540).

Pyrimidine deoxyribonucleotide biosynthesis, UDP => dTTP (module M00938, partly present)
(1) UDP => dUDP. Reaction R02018 (FYC62_14610, FYC62_09425, FYC62_09430), as in step 7 of module M00053.
(2) dUDP <=> dUTP. Reaction R02331 (FYC62_11060), as in step 8 of module M00053.
(3) dUTP => dUMP. dUTP + H2O <=> dUMP + Diphosphate (R02100, EC 3.6.1.23). Catalysed by dUTP diphosphatase: FYC62_11460.
(4) dUMP => dTMP. dUMP + 5,10-Methylenetetrahydrofolate <=> Dihydrofolate + dTMP (R02101, EC 2.1.1.45). Catalysed by thymidylate synthase: FYC62_03100.
(5) dTMP => dTDP. Reaction R02094. No gene is listed for this step.
(6) dTDP <=> dTTP. ATP + dTDP <=> ADP + dTTP (R02093, EC 2.7.4.6). Catalysed by nucleoside-diphosphate kinase: FYC62_11060.

Further reactions
  3-Oxopropanoate => 3-Hydroxypropanoate. 3-Hydroxypropanoate + NADP+ <=> 3-Oxopropanoate + NADPH + H+ (R09289, EC 1.1.1.-). Catalysed by 3-hydroxy acid dehydrogenase / malonic semialdehyde reductase: FYC62_01800.
  Uracil => UMP. UMP + Diphosphate <=> Uracil + 5-Phospho-alpha-D-ribose 1-diphosphate (R00966, EC 2.4.2.9). Catalysed by uracil phosphoribosyltransferase: FYC62_11790; pyrimidine operon attenuation protein / uracil phosphoribosyltransferase: FYC62_09445, pyrR (FYC62_02105).
  UMP => Uridine. UMP + H2O <=> Uridine + Orthophosphate (R00963, EC 3.1.3.5). Catalysed by 5'-nucleotidase: FYC62_16965; 5'/3'-nucleotidase: surE (FYC62_08740).
  Uridine => UMP. ATP + Uridine <=> ADP + UMP (R00964, EC 2.7.1.48). Catalysed by uridine kinase: FYC62_08450.
  Uridine => UMP. UTP + Uridine <=> UDP + UMP (R00967). Catalysed by uridine kinase: FYC62_08450.
  Uridine => UMP. GTP + Uridine <=> GDP + UMP (R00968, EC 2.7.1.48). Catalysed by uridine kinase: FYC62_08450.
  Uridine => UMP. ITP + Uridine <=> IDP + UMP (R00970). Catalysed by uridine kinase: FYC62_08450.
  Uridine <=> Uracil. Uridine + Orthophosphate <=> Uracil + alpha-D-Ribose 1-phosphate (R01876, EC 2.4.2.3). Catalysed by uridine phosphorylase: FYC62_07420.
  Uridine => UMP. dGTP + Uridine <=> dGDP + UMP (R01880). Catalysed by uridine kinase: FYC62_08450.
  Uridine => UMP. dTTP + Uridine <=> dTDP + UMP (R02097). Catalysed by uridine kinase: FYC62_08450.
  Uridine => UMP. dCTP + Uridine <=> dCDP + UMP (R02327). Catalysed by uridine kinase: FYC62_08450.
  Uridine => UMP. dUTP + Uridine <=> dUDP + UMP (R02332). Catalysed by uridine kinase: FYC62_08450.
  dUMP => Deoxyuridine. dUMP + H2O <=> Deoxyuridine + Orthophosphate (R02102, EC 3.1.3.5). Catalysed by 5'-nucleotidase: FYC62_16965; 5'/3'-nucleotidase: surE.
  Deoxyuridine => dUMP. ATP + Deoxyuridine <=> ADP + dUMP (R02099, EC 2.7.1.21). Catalysed by thymidine kinase: FYC62_00875.
  Deoxyuridine <=> Uracil. Deoxyuridine + Orthophosphate <=> Uracil + 2-Deoxy-D-ribose 1-phosphate (R02484, EC 2.4.2.3). Catalysed by uridine phosphorylase: FYC62_07420.
  dTMP => Thymidine. dTMP + H2O <=> Thymidine + Orthophosphate (R01569, EC 3.1.3.5). Catalysed by 5'-nucleotidase: FYC62_16965; 5'/3'-nucleotidase: surE.
  Thymidine => dTMP. ATP + Thymidine <=> ADP + dTMP (R01567, EC 2.7.1.21). Catalysed by thymidine kinase: FYC62_00875.
  dTTP => dTMP. dTTP + H2O <=> dTMP + Diphosphate (R11323, EC 3.6.1.-). Catalysed by nucleoside triphosphate pyrophosphatase: maf (FYC62_03340).
  UTP => UMP. UTP + H2O <=> UMP + Diphosphate (R00662, EC 3.6.1.-). Catalysed by nucleoside triphosphate pyrophosphatase: maf.
  CTP => CMP. CTP + H2O <=> CMP + Diphosphate (R00515, EC 3.6.1.-). Catalysed by nucleoside triphosphate pyrophosphatase: maf.
  Cytosine => Uracil. Cytosine + H2O <=> Uracil + Ammonia (R00974, EC 3.5.4.1). Catalysed by cytosine/creatinine deaminase: FYC62_09865.
  Cytidine => CMP. ATP + Cytidine <=> ADP + CMP (R00513, EC 2.7.1.48). Catalysed by uridine kinase: FYC62_08450.
  CMP => Cytidine. CMP + H2O <=> Cytidine + Orthophosphate (R00511, EC 3.1.3.5). Catalysed by 5'-nucleotidase: FYC62_16965; 5'/3'-nucleotidase: surE.
  Cytidine => CMP. UTP + Cytidine <=> UDP + CMP (R00516). Catalysed by uridine kinase: FYC62_08450.
  CMP <=> CDP. ATP + CMP <=> ADP + CDP (R00512, EC 2.7.4.25). Catalysed by CMP/dCMP kinase: FYC62_02090.
  dCMP => dUMP. dCMP + H2O <=> dUMP + Ammonia (R01663, EC 3.5.4.12). Catalysed by dCMP deaminase: FYC62_01915.
  dCMP => Deoxycytidine. dCMP + H2O <=> Deoxycytidine + Orthophosphate (R01664, EC 3.1.3.5). Catalysed by 5'-nucleotidase: FYC62_16965; 5'/3'-nucleotidase: surE.
  Deoxycytidine => dCMP. ATP + Deoxycytidine <=> ADP + dCMP (R01666, EC 2.7.1.74). Catalysed by deoxyadenosine/deoxycytidine kinase: FYC62_07310.
  dCMP <=> dCDP. ATP + dCMP <=> ADP + dCDP (R01665, EC 2.7.4.25). Catalysed by CMP/dCMP kinase: FYC62_02090.
  2'-Deoxy-5-hydroxymethylcytidine-5'-diphosphate => 2'-Deoxy-5-hydroxymethylcytidine-5'-triphosphate. 2'-Deoxy-5-hydroxymethylcytidine-5'-diphosphate + ATP <=> 2'-Deoxy-5-hydroxymethylcytidine-5'-triphosphate + ADP (R00139, EC 2.7.4.6). Catalysed by nucleoside-diphosphate kinase: FYC62_11060.
  dCTP => dUTP. dCTP + H2O <=> dUTP + Ammonia (R02325, EC 3.5.4.13). Catalysed by dCTP deaminase: FYC62_15295.
  Cytidine => CMP. GTP + Cytidine <=> GDP + CMP (R00517, EC 2.7.1.48). Catalysed by uridine kinase: FYC62_08450.
  Cytidine => CMP. dATP + Cytidine <=> dADP + CMP (R01548). Catalysed by uridine kinase: FYC62_08450.
  Cytidine => CMP. dGTP + Cytidine <=> dGDP + CMP (R02091). Catalysed by uridine kinase: FYC62_08450.
  Cytidine => CMP. dCTP + Cytidine <=> dCDP + CMP (R02371). Catalysed by uridine kinase: FYC62_08450.
  Cytidine => CMP. dUTP + Cytidine <=> dUDP + CMP (R02372). Catalysed by uridine kinase: FYC62_08450.
  5-Methylcytosine => Thymine. 5-Methylcytosine + H2O <=> Thymine + Ammonia (R01411, EC 3.5.4.1). Catalysed by cytosine/creatinine deaminase: FYC62_09865.
  3'-UMP => Uridine. 3'-UMP + H2O <=> Uridine + Orthophosphate (R01877, EC 3.1.3.6). Catalysed by 5'/3'-nucleotidase: surE.
  3'-CMP => Cytidine. 3'-CMP + H2O <=> Cytidine + Orthophosphate (R02370, EC 3.1.3.6). Catalysed by 5'/3'-nucleotidase: surE.

Compounds on the reference map, across all species
UDP; DNA; RNA; CMP; CTP; L-Glutamine; UTP; Urea; beta-Alanine; UMP; Uracil; CDP; 5-Phospho-alpha-D-ribose 1-diphosphate; Carbamoyl phosphate; Thymine; Thymidine; 3-Oxopropanoate; dCMP; Orotate; Uridine; (S)-Dihydroorotate; dTDP; dTMP; dUMP; Cytosine; Malonate; 5,6-Dihydrouracil; N-Carbamoyl-L-aspartate; dCTP; dTTP; dUTP; Cytidine; Deoxyuridine; 2-Deoxy-D-ribose 1-phosphate; dCDP; Barbiturate; Deoxycytidine; 3',5'-Cyclic CMP; 3-Hydroxypropanoate; Orotidine 5'-phosphate; Pseudouridine 5'-phosphate; (R)-3-Amino-2-methylpropanoate; dUDP; 3'-UMP; Carbamate; Pseudouridine; Methylmalonate; 2',3'-Cyclic CMP; 2',3'-Cyclic UMP; 5-Methylcytosine; 3-Ureidopropionate; 5-Hydroxymethyldeoxycytidylate; 5-Methylbarbiturate; 3'-CMP; P1,P4-Bis(5'-uridyl) tetraphosphate; 2'-Deoxy-5-hydroxymethylcytidine-5'-diphosphate; 2'-Deoxy-5-hydroxymethylcytidine-5'-triphosphate; 3-Oxo-3-ureidopropanoate; (Z)-3-Ureidoacrylate peracid; (Z)-3-Peroxyaminoacrylate; Aminoacrylate; Ureidoacrylate; 3-Oxo-3-ureidoisobutyrate; (R)-5,6-Dihydrothymine; (R)-3-Ureidoisobutyrate; 3',5'-Cyclic UMP

Modules complete in this genome
  Pyrimidine ribonucleotide biosynthesis, UMP => UDP/UTP,CDP/CTP (M00052)
  Deoxyribonucleotide biosynthesis, ADP/GDP/CDP/UDP => dATP/dGTP/dCTP/dUTP (M00053)

Related pathways
  Pentose phosphate pathway; Arginine biosynthesis; Alanine, aspartate and glutamate metabolism; Valine, leucine and isoleucine degradation; beta-Alanine metabolism
